MapMan bin: RNA processing > organelle machinery > pre-mRNA splicing > plastidial RNA splicing > group-II intron splicing > CRS2-CAF splicing factor complexes
Species: Actinidia chinensis
Database: MapMan bin assignment (PLAZA 5.0)
Identifier: 16.11.4.1.1.9
Parent bin: RNA processing > organelle machinery > pre-mRNA splicing > plastidial RNA splicing > group-II intron splicing
Child terms with annotated genes: RNA processing > organelle machinery > pre-mRNA splicing > plastidial RNA splicing > group-II intron splicing > CRS2-CAF splicing factor complexes > component CAF (2)

RNA processing > organelle machinery > pre-mRNA splicing > plastidial RNA splicing > group-II intron splicing > CRS2-CAF splicing factor complexes > component CAF (2):
- Actinidia08152
- Actinidia20411
